Pathway: Nitrogen metabolism - Carnobacterium antarcticum
KEGG pathway carc00910
Organism: Carnobacterium antarcticum (Prokaryotes > Bacteria > Bacilli > Carnobacterium)
Derived from the reference map by orthology, which does not show that the pathway is active here.
Class: Metabolism > Energy metabolism

## Reactions
  Carbamoyl phosphate => Carbamate. ATP + Carbamate <=> ADP + Carbamoyl phosphate (R01395, EC 2.7.2.2). Catalysed by carbamate kinase: NY10_818, NY10_830.
  Ammonia => L-Glutamine. ATP + L-Glutamate + Ammonia <=> ADP + Orthophosphate + L-Glutamine (R00253, EC 6.3.1.2). Catalysed by glutamine synthetase: NY10_677.
  L-Glutamate <=> Ammonia. L-Glutamate + NADP+ + H2O <=> 2-Oxoglutarate + Ammonia + NADPH + H+ (R00248, EC 1.4.1.4). Catalysed by glutamate dehydrogenase (NADP+): NY10_261.
  CO2 => HCO3-. HCO3- + H+ <=> CO2 + H2O (R10092, EC 4.2.1.1). Catalysed by carbonic anhydrase: NY10_620.
